L-tryptophan degradation via kynurenine pathway in Streptomyces nanshensis

Class: Amino-acid degradation. Proteins placed by automatic annotation (unreviewed entries).

Sub-pathway: L-kynurenine from L-tryptophan
Step 1 of 2: tryptophan 2,3-dioxygenase (EC 1.13.11.11). Genes: kynA (AN218_19940, A0A1E7L155), kynA (AN221_35680, A0A1E7LIS3)
  L-tryptophan + O2 = N-formyl-L-kynurenine [RHEA:24536]
